Organism: Babjeviella inositovora NRRL Y-12698. Proteins placed by automatic annotation (unreviewed entries).

Sub-pathway: dUMP from dCTP (dUTP route)
Step 2 of 2: dUTP diphosphatase (EC 3.6.1.23). Genes: BABINDRAFT_161585 (A0A1E3QQJ4)
  dUTP + H2O = dUMP + diphosphate + H(+) [RHEA:10248]

Pathway: dUMP biosynthesis (pyrimidine metabolism) in Babjeviella inositovora NRRL Y-12698.
